Organism: Durio zibethinus
Source: MapMan bin assignment (PLAZA 5.0)

Genes assigned to this bin (5):
Duzib106G0041, Duzib128G0710, Duzib133G0648, Duzib138G0267, Duzib177G0533

MapMan bin: Vesicle trafficking > post-Golgi trafficking > target membrane fusion > membrane fusion complexes > Qa-type SNARE components > SYP4-group component
Identifier: 22.3.5.1.1.4
Parent bin: Vesicle trafficking > post-Golgi trafficking > target membrane fusion > membrane fusion complexes > Qa-type SNARE components
